Pathway: Flagellar assembly - Pseudoalteromonas tunicata
KEGG pathway ptu02040
Organism: Pseudoalteromonas tunicata (Prokaryotes > Bacteria > other Gammaproteobacteria > Pseudoalteromonas)
The steps and any description are KEGG's general ones. This genome's genes are matched to them by orthology.
Class: Cellular Processes > Cell motility

Genes
* fliE (PTUN_a3129): flagellar hook-basal body complex protein FliE [K02408]
* fliF (PTUN_a3128): flagellar M-ring protein FliF [K02409]
* fliG (PTUN_a3127): flagellar motor switch protein FliG [K02410]
* fliH (PTUN_a3126): flagellar assembly protein FliH [K02411]
* fliI (PTUN_a3125): flagellum-specific ATP synthase [K02412; EC 7.4.2.8]
* fliJ (PTUN_a3124): flagellar FliJ protein [K02413]
* fliK (PTUN_a3123): flagellar hook-length control protein FliK [K02414]
* fliL (PTUN_a3122): flagellar FliL protein [K02415]
* fliL (PTUN_a3538): flagellar FliL protein [K02415]
* fliM (PTUN_a3121): flagellar motor switch protein FliM [K02416]
* fliN (PTUN_a3120): flagellar motor switch protein FliN/FliY [K02417]
* fliO (PTUN_a3119): flagellar protein FliO/FliZ [K02418]
* fliP (PTUN_a3118): flagellar biosynthetic protein FliP [K02419]
* fliQ (PTUN_a3117): flagellar biosynthetic protein FliQ [K02420]
* fliR (PTUN_a3116): flagellar biosynthetic protein FliR [K02421]
* flhA (PTUN_a3114): flagellar biosynthesis protein FlhA [K02400]
* flhB (PTUN_a3115): flagellar biosynthetic protein FlhB [K02401]
* flgA (PTUN_a3175): flagella basal body P-ring formation protein FlgA [K02386]
* flgB (PTUN_a3172): flagellar basal-body rod protein FlgB [K02387]
* flgC (PTUN_a3170): flagellar basal-body rod protein FlgC [K02388]
* flgD (PTUN_a3169): flagellar basal-body rod modification protein FlgD [K02389]
* flgE (PTUN_a3168): flagellar hook protein FlgE [K02390]
* flgF (PTUN_a3166): flagellar basal-body rod protein FlgF [K02391]
* flgG (PTUN_a3165): flagellar basal-body rod protein FlgG [K02392]
* flgH (PTUN_a3164): flagellar L-ring protein precursor FlgH [K02393]
* flgI (PTUN_a3163): flagellar P-ring protein precursor FlgI [K02394]
* flgJ (PTUN_a3162): flagellar protein FlgJ [K02395]
* flgK (PTUN_a3161): flagellar hook-associated protein 1 FlgK [K02396]
* flgL (PTUN_a3160): flagellar hook-associated protein 3 FlgL [K02397]
* PTUN_a3178: hypothetical protein [K09860]
* PTUN_a0699: hypothetical protein [K21217]
* PTUN_a1296: hypothetical protein [K21218]
* fliC (PTUN_a3135): flagellin [K02406]
* PTUN_a3136: hypothetical protein [K02406]
* fliC (PTUN_a3157): flagellin [K02406]
* fliC (PTUN_a3158): flagellin [K02406]
* fliD (PTUN_a3155): flagellar hook-associated protein 2 [K02407]
* fliS (PTUN_a3137): flagellar protein FliS [K02422]
* motA (PTUN_a3105): chemotaxis protein MotA [K02556]
* motA (PTUN_a1036): chemotaxis protein MotA [K02556]
* motB (PTUN_a3104): chemotaxis protein MotB [K02557]
* motB (PTUN_a1037): chemotaxis protein MotB [K02557]
* flgM (PTUN_a3176): negative regulator of flagellin synthesis FlgM [K02398]
* flgN (PTUN_a3177): flagella synthesis protein FlgN [K02399]
* rpoD (PTUN_a3489): RNA polymerase primary sigma factor [K03086]
* flrA (PTUN_a3133): sigma-54 specific transcriptional regulator, flagellar regulatory protein A [K10941]
* rpoN (PTUN_a3916): RNA polymerase sigma-54 factor [K03092]
* flrC (PTUN_a3131): two-component system, response regulator FlrC [K10943]
* fliA (PTUN_a3111): RNA polymerase sigma factor for flagellar operon FliA [K02405]
